Predicted complex MAGOH-PNN-RBM8A
Organism: Homo sapiens
Complex Portal accession: CPX-14699

Components:
1. MAGOH (Protein mago nashi homolog, UniProt P61326)
2. PNN (Pinin, UniProt Q9H307)
3. RBM8A (RNA-binding protein 8A, UniProt Q9Y5S9)

hu.MAP: huMAP3_00837.1
Evidence: machine learning method evidence used in automatic assertion (ECO:0008004)